Pyruvate metabolism - Gleimia europaea
KEGG pathway geu00620
Organism: Gleimia europaea (Prokaryotes > Bacteria > Actinomycetota > Gleimia)
Projected from a reference pathway through KEGG orthologs, so not all of it need apply to this organism.
Class: Metabolism > Carbohydrate metabolism

Phosphate acetyltransferase-acetate kinase pathway, acetyl-CoA => acetate (module M00579, complete in this genome)
Step 1: Acetyl-CoA <=> Acetyl phosphate. Acetyl-CoA + Orthophosphate <=> CoA + Acetyl phosphate (R00230, EC 2.3.1.8). Catalysed by phosphate acetyltransferase: pta (CJ185_007250).
Step 2: Acetyl phosphate <=> Acetate. ATP + Acetate <=> ADP + Acetyl phosphate (R00315, EC 2.7.2.1). Catalysed by acetate kinase: CJ185_007255.

Further reactions
  Pyruvate <=> Acetyl-CoA. 2 Reduced ferredoxin + Acetyl-CoA + CO2 + 2 H+ <=> 2 Oxidized ferredoxin + Pyruvate + CoA (R01196, EC 1.2.7.1). Catalysed by pyruvate ferredoxin oxidoreductase alpha subunit: CJ185_009365; pyruvate ferredoxin oxidoreductase beta subunit: CJ185_009360; pyruvate ferredoxin oxidoreductase gamma subunit: CJ185_009370.
  Pyruvate + Thiamin diphosphate => 2-(alpha-Hydroxyethyl)thiamine diphosphate. Pyruvate + Thiamin diphosphate <=> 2-(alpha-Hydroxyethyl)thiamine diphosphate + CO2 (R00014, EC 1.2.4.1). Catalysed by pyruvate dehydrogenase E1 component: aceE (CJ185_002955).
  2-(alpha-Hydroxyethyl)thiamine diphosphate + Enzyme N6-(lipoyl)lysine <=> [Dihydrolipoyllysine-residue acetyltransferase] S-acetyldihydrolipoyllysine + Thiamin diphosphate (R03270, EC 1.2.4.1). Catalysed by pyruvate dehydrogenase E1 component: aceE.
  [Dihydrolipoyllysine-residue acetyltransferase] S-acetyldihydrolipoyllysine <=> Acetyl-CoA + Enzyme N6-(dihydrolipoyl)lysine. Acetyl-CoA + Enzyme N6-(dihydrolipoyl)lysine <=> CoA + [Dihydrolipoyllysine-residue acetyltransferase] S-acetyldihydrolipoyllysine (R02569, EC 2.3.1.12). Catalysed by pyruvate dehydrogenase E2 component (dihydrolipoyllysine-residue acetyltransferase): sucB (CJ185_004955).
  Pyruvate <=> Phosphoenolpyruvate. ATP + Pyruvate + Orthophosphate <=> AMP + Phosphoenolpyruvate + Diphosphate (R00206, EC 2.7.9.1). Catalysed by pyruvate, orthophosphate dikinase: ppdK (CJ185_008120).
  Oxaloacetate <=> (S)-Malate. (S)-Malate + NAD+ <=> Oxaloacetate + NADH + H+ (R00342, EC 1.1.1.37). Catalysed by malate dehydrogenase: CJ185_001920.
  Phosphoenolpyruvate => Pyruvate. ATP + Pyruvate <=> ADP + Phosphoenolpyruvate (R00200, EC 2.7.1.40). Catalysed by pyruvate kinase: pyk (CJ185_004775).
  Acetyl-CoA + Formate <=> Pyruvate. Acetyl-CoA + Formate <=> CoA + Pyruvate (R00212, EC 2.3.1.54). Catalysed by formate C-acetyltransferase: CJ185_002055.
  Phosphoenolpyruvate => Pyruvate. Nucleoside triphosphate + Pyruvate <=> NDP + Phosphoenolpyruvate (R02320, EC 2.7.1.40). Catalysed by pyruvate kinase: pyk.
  Oxaloacetate <=> Phosphoenolpyruvate. GTP + Oxaloacetate <=> GDP + Phosphoenolpyruvate + CO2 (R00431, EC 4.1.1.32). Catalysed by phosphoenolpyruvate carboxykinase (GTP): CJ185_001010, CJ185_005635.
  Oxaloacetate <=> Phosphoenolpyruvate. ITP + Oxaloacetate <=> IDP + Phosphoenolpyruvate + CO2 (R00726, EC 4.1.1.32). Catalysed by phosphoenolpyruvate carboxykinase (GTP): CJ185_001010, CJ185_005635.
  (S)-Malate <=> Fumarate. (S)-Malate <=> Fumarate + H2O (R01082, EC 4.2.1.2). Catalysed by fumarate hydratase, class II: CJ185_007275.
  (S)-Lactate <=> Pyruvate. (S)-Lactate + NAD+ <=> Pyruvate + NADH + H+ (R00703, EC 1.1.1.27). Catalysed by L-lactate dehydrogenase: CJ185_005070.
  Acetaldehyde <=> Acetyl-CoA. Acetaldehyde + CoA + NAD+ <=> Acetyl-CoA + NADH + H+ (R00228, EC 1.2.1.10). Catalysed by acetaldehyde dehydrogenase / alcohol dehydrogenase: CJ185_001505.
  Ethanol <=> Acetaldehyde. Ethanol + NAD+ <=> Acetaldehyde + NADH + H+ (R00754, EC 1.1.1.1). Catalysed by acetaldehyde dehydrogenase / alcohol dehydrogenase: CJ185_001505.
  (R)-S-Lactoylglutathione => (R)-Lactate. (R)-S-Lactoylglutathione + H2O <=> Glutathione + (R)-Lactate (R01736, EC 3.1.2.6). Catalysed by hydroxyacylglutathione hydrolase: CJ185_004295.

Compounds on the reference map, across all species
Pyruvate; Acetyl-CoA; Acetate; Oxaloacetate; Succinate; Formate; Thiamin diphosphate; Phosphoenolpyruvate; Malonyl-CoA; Acetaldehyde; Fumarate; (S)-Malate; (S)-Lactate; Acetyl phosphate; (R)-Lactate; Acetoacetyl-CoA; (S)-Lactaldehyde; Ethanol; Methylglyoxal; (R)-Lactaldehyde; (R)-2-Hydroxybutane-1,2,4-tricarboxylate; (R)-2-Ethylmalate; alpha-Isopropylmalate; Acetylenedicarboxylate; (R)-S-Lactoylglutathione; 2-Hydroxyethylenedicarboxylate; 2-(alpha-Hydroxyethyl)thiamine diphosphate; Acetyl adenylate; 2-Propylmalate; Enzyme N6-(lipoyl)lysine; Enzyme N6-(dihydrolipoyl)lysine; [Dihydrolipoyllysine-residue acetyltransferase] S-acetyldihydrolipoyllysine

Modules complete in this genome
  Phosphate acetyltransferase-acetate kinase pathway, acetyl-CoA => acetate (M00579)

Related pathways
  Glycolysis / Gluconeogenesis; Citrate cycle (TCA cycle); Fatty acid biosynthesis; Alanine, aspartate and glutamate metabolism; Glycine, serine and threonine metabolism; Valine, leucine and isoleucine biosynthesis; Lysine biosynthesis; Glyoxylate and dicarboxylate metabolism; Propanoate metabolism; Butanoate metabolism; Nicotinate and nicotinamide metabolism
